Regulon: AALP_AA2G261300 targets
Species: Arabis alpina
Database: PlantRegMap
Method: promoter scan with the factor's binding motif, no further support

Genes with the motif in their promoter (551):
AALP_AA1G281200, AALP_AA2G055300, AALP_AA4G244100, AALP_AA7G049800, AALP_AA7G102800, AALP_AA3G182400, AALP_AA4G042400, AALP_AA6G188400, AALP_AA5G133400, AALP_AA1G313700, AALP_AA7G267000, AALP_AA8G472800, AALP_AAs73682U000100, AALP_AA8G069300, AALP_AA7G267100, AALP_AA5G124000, AALP_AA1G082000, AALP_AA5G269100, AALP_AA4G117100, AALP_AA7G244000, AALP_AA6G171500, AALP_AA7G019900, AALP_AA1G210800, AALP_AA1G030300, AALP_AA3G227800,
AALP_AA4G244300, AALP_AA2G084600, AALP_AAs74350U000100, AALP_AAs68488U000700, AALP_AA5G136200, AALP_AA7G071600, AALP_AA5G008300, AALP_AA3G279400, AALP_AA8G506700, AALP_AAs73268U000300, AALP_AA1G281000, AALP_AA7G272300, AALP_AA2G082500, AALP_AA6G195300, AALP_AA8G391200, AALP_AA4G092900, AALP_AA6G151700, AALP_AA7G146600, AALP_AA8G380800, AALP_AA7G071700, AALP_AA4G089300, AALP_AA2G246500, AALP_AA1G261900, AALP_AA3G296000, AALP_AAs63007U000100,
AALP_AA8G322700, AALP_AAs62663U000100, AALP_AA7G121600, AALP_AA5G005900, AALP_AA8G224300, AALP_AA2G107700, AALP_AA3G376800, AALP_AA4G194000, AALP_AA6G007700, AALP_AA8G232800, AALP_AA8G219700, AALP_AA4G264000, AALP_AAs58197U000100, AALP_AA8G182300, AALP_AA7G156700, AALP_AA8G291000, AALP_AA7G010300, AALP_AAs67164U000100, AALP_AA4G067900, AALP_AAs67539U000100, AALP_AAs57408U000300, AALP_AA1G128100, AALP_AAs59991U000100, AALP_AA6G074200, AALP_AA6G129400,
AALP_AA1G090900, AALP_AA1G003600, AALP_AA2G128800, AALP_AA5G147600, AALP_AA6G082600, AALP_AA1G114700, AALP_AA2G022400, AALP_AAs67340U000100, AALP_AA7G077300, AALP_AA5G115500, AALP_AA3G105300, AALP_AA6G145900, AALP_AA7G019700, AALP_AAs69373U000300, AALP_AA6G261400, AALP_AAs50735U000200, AALP_AA5G270000, AALP_AA1G030400, AALP_AA4G063800, AALP_AA3G310800, AALP_AAs67142U000200, AALP_AA6G176100, AALP_AA6G332600, AALP_AA8G254800, AALP_AA7G133600,
AALP_AA6G298500, AALP_AA4G063900, AALP_AAs48252U001500, AALP_AA7G089200, AALP_AA3G230500, AALP_AA8G474900, AALP_AA4G202600, AALP_AA2G061700, AALP_AA5G248000, AALP_AA7G078900, AALP_AA8G018900, AALP_AA4G163800, AALP_AA8G370400, AALP_AA7G259600, AALP_AAs68427U000200, AALP_AA6G273300, AALP_AA8G378100, AALP_AAs43447U000100, AALP_AA8G071900, AALP_AA7G268900, AALP_AA3G061700, AALP_AA4G105000, AALP_AA7G178200, AALP_AA5G042900, AALP_AA4G017500,
AALP_AAs60313U000100, AALP_AA7G165200, AALP_AA6G048600, AALP_AA5G150200, AALP_AA1G033900, AALP_AA3G329600, AALP_AA2G077600, AALP_AAs73735U000500, AALP_AA8G188900, AALP_AA5G110800, AALP_AA2G169200, AALP_AA5G214700, AALP_AAs62920U000800, AALP_AA7G017600, AALP_AA8G290800, AALP_AA3G214700, AALP_AA2G206700, AALP_AA8G219600, AALP_AA1G291800, AALP_AA6G257900, AALP_AA6G249800, AALP_AA5G185300, AALP_AA3G290500, AALP_AA6G228100, AALP_AA2G182500,
AALP_AA1G230400, AALP_AA8G407600, AALP_AA5G149300, AALP_AA4G097400, AALP_AA7G054300, AALP_AA3G307100, AALP_AA8G377900, AALP_AA8G076900, AALP_AA8G253600, AALP_AA8G223200, AALP_AA2G236200, AALP_AAs58154U000100, AALP_AA6G047000, AALP_AA6G216300, AALP_AA4G104900, AALP_AA4G066300, AALP_AA6G285200, AALP_AA8G501200, AALP_AA3G280700, AALP_AA4G232400, AALP_AA4G038700, AALP_AA2G050900, AALP_AA1G129000, AALP_AAs51720U000500, AALP_AA4G200900,
AALP_AA8G258800, AALP_AAs67696U000300, AALP_AA1G195400, AALP_AA7G165900, AALP_AA2G252900, AALP_AA4G042500, AALP_AA6G194300, AALP_AA6G071200, AALP_AA7G002000, AALP_AA6G302100, AALP_AAs39757U000100, AALP_AAs41118U000100, AALP_AA2G240400, AALP_AA8G199600, AALP_AA6G207100, AALP_AA6G240200, AALP_AA7G061600, AALP_AA5G015200, AALP_AA8G364500, AALP_AA3G308700, AALP_AA3G163700, AALP_AA1G261100, AALP_AA8G486700, AALP_AA8G176300, AALP_AA3G361600,
AALP_AA2G053200, AALP_AA2G212800, AALP_AA5G017600, AALP_AA5G157400, AALP_AA8G049000, AALP_AA4G241800, AALP_AA4G244800, AALP_AAs46761U000100, AALP_AAs68437U000300, AALP_AA7G258600, AALP_AA4G249500, AALP_AA3G041100, AALP_AA8G108600, AALP_AA8G388000, AALP_AA4G035400, AALP_AA7G262000, AALP_AA8G357500, AALP_AA8G220400, AALP_AA8G086300, AALP_AA7G255400, AALP_AA8G202800, AALP_AA6G138900, AALP_AA5G242000, AALP_AA6G269200, AALP_AA4G076700,
AALP_AA4G185600, AALP_AAs42316U000100, AALP_AA1G074100, AALP_AA7G149800, AALP_AA8G011700, AALP_AA8G170500, AALP_AA8G192600, AALP_AA6G215600, AALP_AA1G200900, AALP_AA5G274600, AALP_AA8G066500, AALP_AA8G511200, AALP_AA7G207100, AALP_AA6G005300, AALP_AA5G053300, AALP_AAs63622U000200, AALP_AA7G179200, AALP_AA7G142800, AALP_AA8G269000, AALP_AA8G378800, AALP_AAs46094U000200, AALP_AA2G031600, AALP_AA4G058200, AALP_AA1G277900, AALP_AAs57989U000200,
AALP_AA5G153000, AALP_AA1G033600, AALP_AA8G336100, AALP_AA8G469500, AALP_AAs39757U000400, AALP_AA2G202400, AALP_AA4G105100, AALP_AA2G030200, AALP_AA6G301100, AALP_AA4G151000, AALP_AA8G512900, AALP_AA3G073700, AALP_AA7G081300, AALP_AAs59531U000200, AALP_AA6G301000, AALP_AA1G223400, AALP_AA7G093200, AALP_AA5G271700, AALP_AA2G238200, AALP_AA7G039100, AALP_AA8G082100, AALP_AA2G246900, AALP_AA5G220800, AALP_AA8G119200, AALP_AA1G108900,
AALP_AAs50735U000900, AALP_AA1G009200, AALP_AA1G215200, AALP_AAs74140U000100, AALP_AA1G052400, AALP_AA1G068100, AALP_AA2G005500, AALP_AA8G257800, AALP_AA7G091600, AALP_AAs49875U000100, AALP_AA6G131400, AALP_AA5G103700, AALP_AA4G159600, AALP_AA3G227900, AALP_AA8G364200, AALP_AA2G175000, AALP_AA1G161200, AALP_AA1G056700, AALP_AAs58048U000700, AALP_AA5G264700, AALP_AA3G337300, AALP_AA6G143100, AALP_AA4G170600, AALP_AA3G061600, AALP_AA2G192100,
AALP_AA6G082800, AALP_AA1G236500, AALP_AA8G294600, AALP_AA6G004700, AALP_AA7G077400, AALP_AAs42616U000100, AALP_AA8G078100, AALP_AA8G293200, AALP_AA1G058600, AALP_AA8G367900, AALP_AA7G263800, AALP_AA7G242000, AALP_AA5G182400, AALP_AA3G249000, AALP_AA6G003000, AALP_AA3G183700, AALP_AA8G205900, AALP_AAs49362U000500, AALP_AA3G040600, AALP_AA4G267200, AALP_AA3G335800, AALP_AAs40503U000200, AALP_AA3G231300, AALP_AA2G019100, AALP_AA4G094400,
AALP_AA7G268700, AALP_AA8G503400, AALP_AA3G130500, AALP_AA3G054700, AALP_AA3G160700, AALP_AA4G171000, AALP_AA8G054300, AALP_AA1G029800, AALP_AA5G119400, AALP_AA8G208300, AALP_AA2G181100, AALP_AA2G202500, AALP_AA7G122000, AALP_AA7G164900, AALP_AA8G349200, AALP_AA3G346400, AALP_AA7G162100, AALP_AA4G194100, AALP_AA8G463700, AALP_AA6G143700, AALP_AA6G296100, AALP_AAs46094U000300, AALP_AA6G203900, AALP_AA1G020400, AALP_AA3G172600,
AALP_AA8G287800, AALP_AA8G417100, AALP_AA6G199800, AALP_AA4G094100, AALP_AA5G228800, AALP_AA8G016700, AALP_AA6G097200, AALP_AA3G300300, AALP_AA8G299000, AALP_AA1G081200, AALP_AA6G082500, AALP_AA5G162200, AALP_AA6G031300, AALP_AA7G166700, AALP_AA6G268500, AALP_AAs74839U000100, AALP_AA8G378000, AALP_AA6G128300, AALP_AA4G089500, AALP_AA2G115500, AALP_AA5G020800, AALP_AA8G399000, AALP_AA7G116000, AALP_AA6G253700, AALP_AA2G257000,
AALP_AA4G067200, AALP_AAs43280U000300, AALP_AA2G078500, AALP_AA6G195600, AALP_AA8G365900, AALP_AA1G063900, AALP_AA7G107400, AALP_AA4G179200, AALP_AA2G239600, AALP_AA8G185000, AALP_AA6G043900, AALP_AA4G135700, AALP_AA3G320500, AALP_AA8G249100, AALP_AA6G250900, AALP_AAs54091U000100, AALP_AAs62920U000700, AALP_AA7G091000, AALP_AA2G021500, AALP_AA3G244500, AALP_AA1G221500, AALP_AA6G037000, AALP_AA1G064100, AALP_AA4G229400, AALP_AA3G007800,
AALP_AA6G350400, AALP_AA7G104500, AALP_AA3G083100, AALP_AA1G160300, AALP_AA2G059200, AALP_AA1G200100, AALP_AA6G049700, AALP_AA2G036200, AALP_AA8G097400, AALP_AA5G190900, AALP_AA2G163000, AALP_AA3G272600, AALP_AA8G512300, AALP_AA5G083000, AALP_AA4G155500, AALP_AA7G039400, AALP_AAs70065U000200, AALP_AA1G194300, AALP_AA2G038700, AALP_AA1G142700, AALP_AA2G002300, AALP_AA5G199200, AALP_AA7G115900, AALP_AA5G138900, AALP_AA5G185200,
AALP_AA3G210900, AALP_AA5G015900, AALP_AA5G290700, AALP_AA6G031100, AALP_AA7G065500, AALP_AA1G328900, AALP_AA8G469600, AALP_AA7G171500, AALP_AA8G215400, AALP_AA6G341200, AALP_AA6G121800, AALP_AA4G123100, AALP_AA5G190500, AALP_AA8G175700, AALP_AA7G027800, AALP_AA6G221400, AALP_AA2G073800, AALP_AAs42446U000200, AALP_AAs63807U000200, AALP_AA2G106600, AALP_AA4G206400, AALP_AAs63728U000100, AALP_AA1G017400, AALP_AA5G176000, AALP_AA1G241400,
AALP_AA1G168100, AALP_AA4G147500, AALP_AA3G297100, AALP_AA3G308400, AALP_AA2G131000, AALP_AA8G048600, AALP_AA3G259200, AALP_AA3G337900, AALP_AA3G012300, AALP_AA1G028700, AALP_AA5G002000, AALP_AA8G396400, AALP_AA8G212200, AALP_AA8G485600, AALP_AA5G156500, AALP_AA3G049100, AALP_AA2G194600, AALP_AA2G037400, AALP_AA1G216100, AALP_AA6G089600, AALP_AA8G433300, AALP_AA5G078700, AALP_AA1G252700, AALP_AA3G105200, AALP_AAs62663U000200,
AALP_AA7G091700, AALP_AA4G021500, AALP_AA7G116600, AALP_AA5G002100, AALP_AA2G172500, AALP_AA3G366300, AALP_AA6G304700, AALP_AA7G123900, AALP_AAs70859U000100, AALP_AA7G135900, AALP_AA7G043400, AALP_AA8G193300, AALP_AA8G366000, AALP_AA5G084100, AALP_AA5G035800, AALP_AA4G010500, AALP_AA8G010800, AALP_AA5G266700, AALP_AA3G208400, AALP_AAs69716U000100, AALP_AAs40007U000400, AALP_AA5G013700, AALP_AA7G236700, AALP_AA4G076100, AALP_AA4G057500,
AALP_AA8G333300, AALP_AA8G388100, AALP_AA4G075000, AALP_AA1G312000, AALP_AA2G051900, AALP_AA2G220400, AALP_AA5G247700, AALP_AA4G015600, AALP_AA5G217100, AALP_AA8G015900, AALP_AA7G218800, AALP_AA7G236600, AALP_AA5G184100, AALP_AA5G280400, AALP_AA8G310900, AALP_AA3G248300, AALP_AA6G239600, AALP_AAs64007U000200, AALP_AA3G018900, AALP_AA1G037100, AALP_AA5G147700, AALP_AA6G200200, AALP_AA5G170000, AALP_AA8G074100, AALP_AA3G000100,
AALP_AA1G251300, AALP_AA4G035300, AALP_AA5G043100, AALP_AA4G103900, AALP_AA1G187900, AALP_AA8G202900, AALP_AA1G210200, AALP_AA6G287200, AALP_AAs45058U000100, AALP_AA5G007100, AALP_AA6G269800, AALP_AA3G038000, AALP_AA2G225900, AALP_AA6G201100, AALP_AA3G355800, AALP_AA4G185100, AALP_AA8G028800, AALP_AA1G216300, AALP_AA7G108000, AALP_AAs44946U000200, AALP_AA8G229400, AALP_AA8G454800, AALP_AA4G117700, AALP_AA4G228400, AALP_AA5G110900,
AALP_AA3G111500
